Tetrahydrofolate biosynthesis in Streptomyces hundungensis

Class: Cofactor biosynthesis. Proteins placed by automatic annotation (unreviewed entries).

Sub-pathway: 2-amino-4-hydroxy-6-hydroxymethyl-7,8-dihydropteridine diphosphate from 7,8-dihydroneopterin triphosphate
Step 3 of 4: dihydroneopterin aldolase (EC 4.1.2.25). Genes: folB (DWB77_03491, A0A387HBW4)
  7,8-dihydroneopterin = 6-hydroxymethyl-7,8-dihydropterin + glycolaldehyde [RHEA:10540]
Step 4 of 4: 2-amino-4-hydroxy-6-hydroxymethyldihydropteridine diphosphokinase (EC 2.7.6.3). Genes: folK (DWB77_03492, A0A387HBY2)
  6-hydroxymethyl-7,8-dihydropterin + ATP = (7,8-dihydropterin-6-yl)methyl diphosphate + AMP + H(+) [RHEA:11412]

Sub-pathway: 7,8-dihydrofolate from 2-amino-4-hydroxy-6-hydroxymethyl-7,8-dihydropteridine diphosphate and 4-aminobenzoate
Step 1 of 2: dihydropteroate synthase (EC 2.5.1.15). Genes: folP1 (DWB77_03489, A0A387HGE0)
  (7,8-dihydropterin-6-yl)methyl diphosphate + 4-aminobenzoate = 7,8-dihydropteroate + diphosphate [RHEA:19949]

Sub-pathway: 5,6,7,8-tetrahydrofolate from 7,8-dihydrofolate
Step 1 of 1: dihydrofolate reductase (EC 1.5.1.3). Genes: folA (DWB77_06852, A0A387HRW9)
  (6S)-5,6,7,8-tetrahydrofolate + NADP(+) = 7,8-dihydrofolate + NADPH + H(+) [RHEA:15009]

Not placed at a step:
Other members. Genes: folP2 (DWB77_02775, A0A387HJK4)
